Glutathione biosynthesis in Exiguobacterium chiriqhucha RW-2

Class: Sulfur metabolism. Proteins placed by automatic annotation (unreviewed entries).

Sub-pathway: glutathione from L-cysteine and L-glutamate
Step 1 of 2: glutamate--cysteine ligase (EC 6.3.2.2); glutathione synthase (EC 6.3.2.3). Genes: gshAB (M467_09280, U1N4I4)
  L-cysteine + L-glutamate + ATP = gamma-L-glutamyl-L-cysteine + ADP + phosphate + H(+) [RHEA:13285]
  gamma-L-glutamyl-L-cysteine + glycine + ATP = glutathione + ADP + phosphate + H(+) [RHEA:13557]
